Pathway: Valine, leucine and isoleucine biosynthesis - Tyto alba (Barn owl)
KEGG pathway tala00290
Organism: Tyto alba (Barn owl) (Eukaryotes > Animals > Birds > Strigiformes)
The steps and any description are KEGG's general ones. This genome's genes are matched to them by orthology.
Class: Metabolism > Amino acid metabolism

Reactions:
3-Methyl-2-oxobutanoic acid => L-Valine. L-Valine + 2-Oxoglutarate <=> 3-Methyl-2-oxobutanoic acid + L-Glutamate (R01214, EC 2.6.1.42). Catalysed by branched-chain amino acid aminotransferase: BCAT1 (104364735).
(S)-3-Methyl-2-oxopentanoic acid => L-Isoleucine. L-Isoleucine + 2-Oxoglutarate <=> (S)-3-Methyl-2-oxopentanoic acid + L-Glutamate (R02199, EC 2.6.1.42). Catalysed by branched-chain amino acid aminotransferase: BCAT1.
L-Threonine => 2-Oxobutanoate. L-Threonine <=> 2-Oxobutanoate + Ammonia (R00996, EC 4.3.1.19). Catalysed by threonine dehydratase: 104365169; L-serine/L-threonine ammonia-lyase: SDSL (116959310).
L-Leucine <=> 4-Methyl-2-oxopentanoate. L-Leucine + 2-Oxoglutarate <=> 4-Methyl-2-oxopentanoate + L-Glutamate (R01090, EC 2.6.1.42). Catalysed by branched-chain amino acid aminotransferase: BCAT1.
